Riboflavin metabolism - Kineobactrum salinum
KEGG pathway kim00740
Organism: Kineobactrum salinum (Prokaryotes > Bacteria > other Gammaproteobacteria > Kineobactrum)
Projected from a reference pathway through KEGG orthologs, so not all of it need apply to this organism.
Class: Metabolism > Metabolism of cofactors and vitamins

[Riboflavin biosynthesis, plants and bacteria, GTP => riboflavin/FMN/FAD (module M00125, complete in this genome)]
Step 1: GTP => 2,5-Diamino-6-(5-phospho-D-ribosylamino)pyrimidin-4(3H)-one. GTP + 4 H2O <=> Formate + 2,5-Diamino-6-(5-phospho-D-ribosylamino)pyrimidin-4(3H)-one + 2 Orthophosphate (R00425, EC 3.5.4.25). Catalysed by GTP cyclohydrolase II: ribA (G3T16_12765); 3,4-dihydroxy 2-butanone 4-phosphate synthase / GTP cyclohydrolase II: ribB (G3T16_12735), ribB (G3T16_18540).
Step 2: 2,5-Diamino-6-(5-phospho-D-ribosylamino)pyrimidin-4(3H)-one => 5-Amino-6-(5'-phosphoribosylamino)uracil. 2,5-Diamino-6-(5-phospho-D-ribosylamino)pyrimidin-4(3H)-one + H2O <=> 5-Amino-6-(5'-phosphoribosylamino)uracil + Ammonia (R03459, EC 3.5.4.26). Catalysed by diaminohydroxyphosphoribosylaminopyrimidine deaminase / 5-amino-6-(5-phosphoribosylamino)uracil reductase: ribD (G3T16_12725).
Step 3: 5-Amino-6-(5'-phosphoribosylamino)uracil => 5-Amino-6-(5'-phospho-D-ribitylamino)uracil. 5-Amino-6-(5'-phospho-D-ribitylamino)uracil + NADP+ <=> 5-Amino-6-(5'-phosphoribosylamino)uracil + NADPH + H+ (R03458, EC 1.1.1.193). Catalysed by diaminohydroxyphosphoribosylaminopyrimidine deaminase / 5-amino-6-(5-phosphoribosylamino)uracil reductase: ribD.
Step 4: 5-Amino-6-(5'-phospho-D-ribitylamino)uracil => 5-Amino-6-(1-D-ribitylamino)uracil. 5-Amino-6-(5'-phospho-D-ribitylamino)uracil + H2O <=> 5-Amino-6-(1-D-ribitylamino)uracil + Orthophosphate (R07280, EC 3.1.3.104). Catalysed by FMN hydrolase / 5-amino-6-(5-phospho-D-ribitylamino)uracil phosphatase: G3T16_07450.
Step 5: New starting compound: D-Ribulose 5-phosphate => L-3,4-Dihydroxybutan-2-one 4-phosphate. D-Ribulose 5-phosphate <=> L-3,4-Dihydroxybutan-2-one 4-phosphate + Formate (R07281, EC 4.1.99.12). Catalysed by 3,4-dihydroxy 2-butanone 4-phosphate synthase / GTP cyclohydrolase II: ribB.
Step 6: 5-Amino-6-(1-D-ribitylamino)uracil + L-3,4-Dihydroxybutan-2-one 4-phosphate => 6,7-Dimethyl-8-(D-ribityl)lumazine. 5-Amino-6-(1-D-ribitylamino)uracil + L-3,4-Dihydroxybutan-2-one 4-phosphate <=> 6,7-Dimethyl-8-(D-ribityl)lumazine + 2 H2O + Orthophosphate (R04457, EC 2.5.1.78). Catalysed by 6,7-dimethyl-8-ribityllumazine synthase: ribE (G3T16_12740).
Step 7: 6,7-Dimethyl-8-(D-ribityl)lumazine => Riboflavin. 2 6,7-Dimethyl-8-(D-ribityl)lumazine <=> Riboflavin + 5-Amino-6-(1-D-ribitylamino)uracil (R00066, EC 2.5.1.9). Catalysed by riboflavin synthase: G3T16_12730.
Step 8: Riboflavin => FMN. ATP + Riboflavin <=> ADP + FMN (R00549, EC 2.7.1.26). Catalysed by riboflavin kinase / FMN adenylyltransferase: ribF (G3T16_13955).
Step 9: FMN => FAD. ATP + FMN <=> Diphosphate + FAD (R00161, EC 2.7.7.2). Catalysed by riboflavin kinase / FMN adenylyltransferase: ribF.

[Further reactions]
- FMN => Riboflavin. FMN + H2O <=> Riboflavin + Orthophosphate (R00548, EC 3.1.3.102, 3.1.3.2). Catalysed by tartrate-resistant acid phosphatase type 5: G3T16_03180; FMN hydrolase / 5-amino-6-(5-phospho-D-ribitylamino)uracil phosphatase: G3T16_07450.
- Dimethylallyl phosphate + Reduced FMN => Prenylated FMNH2. Dimethylallyl phosphate + Reduced FMN <=> Prenylated FMNH2 + Orthophosphate (R11225, EC 2.5.1.129). Catalysed by flavin prenyltransferase: G3T16_08625.
- Dimethylallyl diphosphate => Dimethylallyl phosphate. Dimethylallyl diphosphate + H2O <=> Dimethylallyl phosphate + Orthophosphate (R12896, EC 3.6.1.-). Catalysed by ADP-ribose diphosphatase: G3T16_13900.

[Modules complete in this genome]
- Riboflavin biosynthesis, plants and bacteria, GTP => riboflavin/FMN/FAD (M00125)
